# Nicotine addiction - Leptonychotes weddellii (Weddell seal)
KEGG pathway lww05033
Organism: Leptonychotes weddellii (Weddell seal) (Eukaryotes > Animals > Mammals > Carnivora)
Genes are placed on KEGG's reference pathway by orthology. The organism may not use every step.
Class: Human Diseases > Substance dependence

[Interactions and regulation (reference wiring, genes placed by orthology)]
  Acetylcholine activates CHRNA6.
  Nicotine binds CHRNA6.
  4-Aminobutanoate activates GABRA6 group (GABRA6, GABRA1, GABRA2, GABRA4, GABRA3, GABRA5, GABRB1, GABRB2, GABRB3, GABRG3, GABRG2, GABRG1, GABRD, GABRE, GABRQ, GABRP, GABRR1, GABRR2, GABRR3).
  Acetylcholine activates CHRNA4/CHRNB2.
  Nicotine binds CHRNA4/CHRNB2.
  Acetylcholine activates 102726125 [CHRNA7].
  Nicotine activates 102726125 [CHRNA7].
  L-Glutamate activates GRIN1 group (GRIN1, GRIN2A, GRIN2B, GRIN2C, GRIN2D, GRIN3A, GRIN3B) and GRIA1 group (GRIA1, GRIA2, GRIA3, GRIA4).

[Genes]
  CHRNA4 (102728712): nicotinic acetylcholine receptor alpha-4 [K04806]
  CHRNA6 (102737980): nicotinic acetylcholine receptor alpha-6 [K04808]
  102726125: neuronal acetylcholine receptor subunit alpha-7 isoform X1 [K04809]
  CHRNB2 (102740178): nicotinic acetylcholine receptor beta-2 [K04813]
  GABRA6 (102738755): gamma-aminobutyric acid receptor subunit alpha-6 [K05175]
  GABRA1 (102739064): gamma-aminobutyric acid receptor subunit alpha-1 [K05175]
  GABRA2 (102740524): gamma-aminobutyric acid receptor subunit alpha-2 isoform X2 [K05175]
  GABRA4 (102740822): gamma-aminobutyric acid receptor subunit alpha-4 [K05175]
  GABRA3 (102742499): gamma-aminobutyric acid receptor subunit alpha-3 [K05175]
  GABRA5 (102748911): gamma-aminobutyric acid receptor subunit alpha-5 isoform X1 [K05175]
  GABRB1 (102734981): gamma-aminobutyric acid receptor subunit beta-1 [K05181]
  GABRB2 (102740651): gamma-aminobutyric acid receptor subunit beta-2 [K05181]
  GABRB3 (102748008): gamma-aminobutyric acid receptor subunit beta-3 [K05181]
  GABRD (102729118): gamma-aminobutyric acid receptor subunit delta isoform X3 [K05184]
  GABRE (102741886): gamma-aminobutyric acid receptor subunit epsilon [K05185]
  GABRG3 (102730832): gamma-aminobutyric acid receptor subunit gamma-3 [K05186]
  GABRG2 (102739560): gamma-aminobutyric acid receptor subunit gamma-2 isoform X2 [K05186]
  GABRG1 (102740027): gamma-aminobutyric acid receptor subunit gamma-1 isoform X1 [K05186]
  GABRP (102748358): gamma-aminobutyric acid receptor subunit pi isoform X1 [K05189]
  GABRR1 (102731051): gamma-aminobutyric acid receptor subunit rho-1 [K05190]
  GABRR2 (102731367): gamma-aminobutyric acid receptor subunit rho-2 isoform X1 [K05190]
  GABRR3 (102746762): LOW QUALITY PROTEIN: gamma-aminobutyric acid receptor subunit rho-3 [K05190]
  GABRQ (102733644): gamma-aminobutyric acid receptor subunit theta [K05192]
  GRIA1 (102750204): glutamate receptor 1 [K05197]
  GRIA2 (102736769): glutamate receptor 2 [K05198]
  GRIA3 (102736531): glutamate receptor 3 [K05199]
  GRIA4 (102744586): glutamate receptor 4 [K05200]
  GRIN1 (102729649): glutamate receptor ionotropic, NMDA 1 isoform X1 [K05208]
  GRIN2A (102749455): glutamate receptor ionotropic, NMDA 2A [K05209]
  GRIN2B (102736063): glutamate receptor ionotropic, NMDA 2B [K05210]
  GRIN2C (102745823): glutamate receptor ionotropic, NMDA 2C [K05211]
  GRIN2D (102748893): glutamate receptor ionotropic, NMDA 2D [K05212]
  GRIN3A (102732929): glutamate receptor ionotropic, NMDA 3A isoform X3 [K05213]
  GRIN3B (102735794): LOW QUALITY PROTEIN: glutamate receptor ionotropic, NMDA 3B [K05214]
  SLC17A7 (102729497): MFS transporter, ACS family, solute carrier family 17 (sodium-dependent inorganic phosphate cotransporter), member 6/7/8 [K12302]
  102731247: MFS transporter, ACS family, solute carrier family 17 (sodium-dependent inorganic phosphate cotransporter), member 6/7/8 [K12302]
  SLC17A8 (102734745): MFS transporter, ACS family, solute carrier family 17 (sodium-dependent inorganic phosphate cotransporter), member 6/7/8 [K12302]
  SLC17A6 (102748790): MFS transporter, ACS family, solute carrier family 17 (sodium-dependent inorganic phosphate cotransporter), member 6/7/8 [K12302]
  SLC32A1 (102731182): vesicular inhibitory amino acid transporter [K15015]
